Organism: Ilumatobacter fluminis. Proteins placed by automatic annotation (unreviewed entries).

Member: cytochrome-c oxidase (EC 7.1.1.9). Genes: BDK89_0590 (A0A4R7HW30)
  4 Fe(II)-[cytochrome c] + O2 + 8 H(+)(in) = 4 Fe(III)-[cytochrome c] + 2 H2O + 4 H(+)(out) [RHEA:11436]

Pathway: oxidative phosphorylation (energy metabolism) in Ilumatobacter fluminis.
